Entner-Doudoroff pathway in Yoonia vestfoldensis SMR4r

Genome GCF_002158905.1 (Alphaproteobacteria); 1 of 1 orthologous groups present.

- Eda, 2-keto-3-deoxy-6-phosphogluconate aldolase (COG0800; EC 4.1.2.14): LOKVESSMR4R_RS08275 (WP_087207401.1, 214 aa), LOKVESSMR4R_RS11610 (WP_087208558.1, 201 aa)
